1056496.3 (emmamglass/ProbioticsAndWomensHealth): Pentose phosphate pathway
Organism: Stutzerimonas nosocomialis
26 reactions and 43 genes.
The model file names no subsystems; reactions are grouped by the subsystem or pathway that their identifiers have in BiGG, VMH, KEGG or MetaCyc, so a group may be only a fragment of its pathway.
Identifiers like obg:Verru16b_01566 are KEGG genes, often of other species, which seem to stand in for this genome's matching genes.

1. D-glucose:ubiquinone oxidoreductase, EC 1.1.5.2
   Q + ALPHA-D-GLUCOSE ⇌ Gluconolactone + QH2  (cytosol)
   Genes: obg:Verru16b_01566 or hma:pNG7073 or gim:F1728_21260 or psc:A458_16805 or psa:PST_1455

2. beta-D-Glucose:NADP+ 1-oxoreductase, EC 1.1.1.119, 1.1.1.47
   NADP + beta-D-Glucose ⇌ NADPH + H+ + Gluconolactone  (cytosol)
   Genes: mjl:Mjls_2683 or plul:FOB45_21290 or psa:PST_3895 or cgd:CR3_3948 or add:HUW48_19375

3. beta-D-Glucose:NAD+ 1-oxoreductase, EC 1.1.1.118, 1.1.1.47
   NAD + beta-D-Glucose ⇌ NADH + H+ + Gluconolactone  (cytosol)
   Genes: mjl:Mjls_2683 or plul:FOB45_21290 or psa:PST_3895 or cgd:CR3_3948 or add:HUW48_19375

4. D-Glucono-1,5-lactone lactonohydrolase, EC 3.1.1.17
   H2O + Gluconolactone ⇌ GLCN + H+  (cytosol)
   Genes: psa:PST_1621

5. Gluconokinase, EC 2.7.1.12
   GLCN + ATP ⇌ 6-Phospho-D-gluconate + ADP + H+  (cytosol)
   Genes: aae:aq_1484 or psc:A458_09785 or psj:PSJM300_16625 or pstt:CH92_12255

6. Phosphogluconate Dehydrogenase (Decarboxylating), EC 1.1.1.351, 1.1.1.44
   NADP + 6-Phospho-D-gluconate ⇌ NADPH + CO2 + D-Ribulose5-phosphate  (cytosol)
   Genes: snu:SPNA45_01674 or mara:D0851_02220

7. Erythrose-4-Phosphate Epimerase, EC 5.1.3.1
   D-Ribulose5-phosphate ⇌ D-Xylulose5-phosphate  (cytosol)
   Genes: pall:UYA_21045

8. Transketolase, EC 2.2.1.1
   alpha-D-Ribose 5-phosphate + D-Xylulose5-phosphate ⇌ Sedoheptulose7-phosphate + Glyceraldehyde3-phosphate  (cytosol)
   Genes: apv:Apar_0129 or psc:A458_01695

9. D-Fructose 6-phosphate:D-glyceraldehyde-3-phosphate glycolaldehyde transferase, EC 2.2.1.1
   D-Xylulose5-phosphate + D-Erythrose4-phosphate ⇌ Glyceraldehyde3-phosphate + 6-O-phosphonato-beta-D-fructofuranose  (cytosol)
   Genes: apv:Apar_0129 or psc:A458_01695

10. Transaldolase, EC 2.2.1.2
   Glyceraldehyde3-phosphate + Sedoheptulose7-phosphate ⇌ D-fructose-6-phosphate + D-Erythrose4-phosphate  (cytosol)
   Genes: psj:PSJM300_08295

11. 2-Deoxy-D-Ribose-5-Phosphate Acetaldehyde-Lyase (D-Glyceraldehyde-3-Phosphate-Forming), EC 4.1.2.4
   deoxyribose-5-phosphate ⇌ Acetaldehyde + Glyceraldehyde3-phosphate  (cytosol)
   Genes: tid:Thein_0176

12. 2-Dehydro-3-Deoxy-D-Gluconate-6-Phosphate D-Glyceraldehyde-3-Phosphate-Lyase, EC 4.1.2.-, 4.1.2.14
   2-Keto-3-deoxy-6-phosphogluconate ⇌ Pyruvate + Glyceraldehyde3-phosphate  (cytosol)
   Genes: pstu:UIB01_10345

13. 5-phosphoribose isomerase, EC 5.3.1.6
   ribose-5-phosphate ⇌ D-Ribulose5-phosphate  (cytosol)
   Genes: psz:PSTAB_0435 or pcay:FRD00_24375

14. 6-Phospho-D-gluconate hydro-lyase(2-dehydro-3-deoxy-6-phospho-D-gluconate-forming), EC 4.2.1.12
   6-Phospho-D-gluconate → H2O + 2-Dehydro-3-deoxy-D-galactonate 6-phosphate  (cytosol)
   Genes: pstt:CH92_12435

15. ATP:2-dehydro-3-deoxy-D-gluconate 6-phosphotransferase, EC 2.7.1.45
   2-keto-3-deoxygluconate + ATP ⇌ ADP + H+ + 2-Dehydro-3-deoxy-D-galactonate 6-phosphate  (cytosol)
   Genes: llp:GH975_03455

16. 6-Phosphogluconolactonase, EC 3.1.1.31
   H2O + 6-phospho-D-glucono-1-5-lactone ⇌ H+ + 6-Phospho-D-gluconate  (cytosol)
   Genes: psc:A458_12340 or pstt:CH92_00835

17. 6-phospho-D-gluconate:NADP+ 2-oxidoreductase, EC 1.1.1.43
   NADP + 6-Phospho-D-gluconate ⇌ 6-Phospho-2-dehydro-D-gluconate + NADPH + H+  (cytosol)
   Genes: pstt:CH92_21465

18. 6-Phospho-2-dehydro-D-gluconate:NAD+ 2-oxidoreductase, EC 1.1.1.43
   NAD + 6-Phospho-D-gluconate ⇌ 6-Phospho-2-dehydro-D-gluconate + NADH + H+  (cytosol)
   Genes: pstt:CH92_21465

19. 6-phosphoglucose dehydrogenase, EC 1.1.1.49
   beta-D-Glucose 6-phosphate + NADP ⇌ 6-phospho-D-glucono-1-5-lactone + NADPH + H+  (cytosol)
   Genes: pbm:CL52_19805 or pstt:CH92_12375

20. Ribokinase, EC 2.7.1.15
   D-Ribose + ATP ⇌ ADP + H+ + ribose-5-phosphate  (cytosol)
   Genes: pvg:CRN77_12695 or pstt:CH92_01520 or pao:Pat9b_0005 or vga:BSQ33_03655

21. 5-phosphoribose pyrophosphorylase, EC 2.7.6.1
   ATP + ribose-5-phosphate ⇌ AMP + H+ + PRPP  (cytosol)
   Genes: pre:PCA10_48310

22. ATP:ribose-1,5-bisphosphate phosphotransferase, EC 2.7.4.23
   Ribose 1,5-bisphosphate + ATP + H+ ⇌ ADP + PRPP  (cytosol)
   Genes: avn:Avin_07830

23. Deoxyribokinase, EC 2.7.1.15
   deoxyribose-5-phosphate + ADP + H+ ⇌ Thyminose + ATP  (cytosol)
   Genes: pvg:CRN77_12695 or pstt:CH92_01520 or pao:Pat9b_0005 or vga:BSQ33_03655

24. Phosphoglucomutase, EC 5.4.2.2, 5.4.2.7
   Ribose 1-phosphate ⇌ alpha-D-Ribose 5-phosphate  (cytosol)
   Genes: salx:SALLE_v1c03860 or pna:Pnap_4496 or pstt:CH92_02055

25. 2-amino-2-deoxy-D-gluconate ammonia-lyase, EC 4.3.1.9
   Glucosaminate → NH3 + 2-keto-3-deoxygluconate  (cytosol)
   Genes: pre:PCA10_47670

26. ATP:(R)-glycerate 2-phosphotransferase, EC 2.7.1.-, 2.7.1.165, 2.7.1.31
   ATP + Glycerate ⇌ ADP + H+ + 2-Phospho-D-glycerate  (cytosol)
   Genes: psed:DM292_03065